Transport, Outer Membrane in Methyloceanibacter stevinii R 67176
Subsystem of EMBL GEMs Methyloceanibacter stevinii R 67176, a genome-scale metabolic model of Methyloceanibacter stevinii R 67176. It holds 14 reactions and 6 genes.
The model file names no subsystems; reactions are grouped by the subsystem or pathway that their identifiers have in BiGG, VMH, KEGG or MetaCyc, so a group may be only a fragment of its pathway.

- 2-Dehydro-D-gluconate [extracellular space] <=> 2-Dehydro-D-gluconate [periplasm]. Ketogluconate transport via diffusion  extracellular to periplasm, no gene assigned.
- 3-Oxoadipate [extracellular space] <=> 3-Oxoadipate [periplasm]. 3OXOADPt LPAREN ex RPAREN, no gene assigned.
- 4-Hydroxybenzoate [extracellular space] <=> 4-Hydroxybenzoate [periplasm]. 4-Hydroxybenzoate transport (extracellular), encoded by WP_069443497.1.
- Benzoate [extracellular space] <=> Benzoate [periplasm]. Benzoate transport via diffusion (extracellular to periplasm), encoded by WP_069443497.1.
- Fe-enterobactin [extracellular space] + H+ [periplasm] => H+ [cytosol] + Fe-enterobactin [periplasm]. Fe-enterobactin transport via ton system (extracellular), no gene assigned.
- Guanine [extracellular space] <=> Guanine [periplasm]. Guanine transport via diffusion (extracellular to periplasm), encoded by WP_069443497.1.
- 4-Hydroxyphenylacetate [extracellular space] <=> 4-Hydroxyphenylacetate [periplasm]. 4-hydroxyphenylacetate transport via diffusion (extracellular to periplasm), no gene assigned.
- KDO(2)-lipid IV(A) [periplasm] => KDO(2)-lipid IV(A) [extracellular space]. KDO(2)-lipid IV A transport via vector (periplasm to extracellular), no gene assigned.
- Oxalate [extracellular space] <=> Oxalate [periplasm]. Oxalate:Formate antiporter (extracellular to periplasm), encoded by WP_069443497.1.
- Toluene [extracellular space] <=> Toluene [periplasm]. Toluene  outer membrane porin transport, encoded by WP_069443497.1.
- Novobiocin [extracellular space] <=> Novobiocin [periplasm]. Novobiocin transport via diffusion (extracellular to periplasm), spontaneous (no gene).
- H+ [periplasm] + Novobiocin [periplasm] => H+ [cytosol] + Novobiocin [extracellular space]. Novobiocin transport via TolC system, encoded by (WP_069444115.1 and WP_069445519.1 and WP_083241588.1) or (WP_069445357.1 and WP_069445519.1 and WP_083241333.1) or (WP_069445357.1 and WP_069445519.1 and WP_083241588.1).
- Rifampin [extracellular space] <=> Rifampin [periplasm]. Rifampin transport via diffusion (extracellular to periplasm), spontaneous (no gene).
- H+ [periplasm] + Rifampin [periplasm] => H+ [cytosol] + Rifampin [extracellular space]. Rifampin transport via TolC system, encoded by (WP_069444115.1 and WP_069445519.1 and WP_083241588.1) or (WP_069445357.1 and WP_069445519.1 and WP_083241333.1) or (WP_069445357.1 and WP_069445519.1 and WP_083241588.1).

Genes: WP_069443497.1, WP_069444115.1, WP_069445519.1, WP_083241588.1, WP_069445357.1, WP_083241333.1